A KEGG organism pathway
Organism: Thiothrix subterranea (Prokaryotes > Bacteria > other Gammaproteobacteria > Thiothrix)
The steps and any description are KEGG's general ones. This genome's genes are matched to them by orthology.

## Reaction sequence 1
1) Phosphoenolpyruvate + D-Erythrose 4-phosphate => 2-Dehydro-3-deoxy-D-arabino-heptonate 7-phosphate. Phosphoenolpyruvate + D-Erythrose 4-phosphate + H2O <=> 2-Dehydro-3-deoxy-D-arabino-heptonate 7-phosphate + Orthophosphate (R01826, EC 2.5.1.54). Catalysed by 3-deoxy-7-phosphoheptulonate synthase: aroG (HMY34_16650).
2) 2-Dehydro-3-deoxy-D-arabino-heptonate 7-phosphate => 3-Dehydroquinate. 2-Dehydro-3-deoxy-D-arabino-heptonate 7-phosphate <=> 3-Dehydroquinate + Orthophosphate (R03083, EC 4.2.3.4). Catalysed by 3-dehydroquinate synthase: aroB (HMY34_03015).
3) 3-Dehydroquinate <=> 3-Dehydroshikimate. 3-Dehydroquinate <=> 3-Dehydroshikimate + H2O (R03084, EC 4.2.1.10). Catalysed by 3-dehydroquinate dehydratase II: aroQ (HMY34_19185).
4) 3-Dehydroshikimate <=> Shikimate. Shikimate + NADP+ <=> 3-Dehydroshikimate + NADPH + H+ (R02413, EC 1.1.1.25). Catalysed by shikimate dehydrogenase: aroE (HMY34_18895).
5) Shikimate => Shikimate 3-phosphate. ATP + Shikimate <=> ADP + Shikimate 3-phosphate (R02412, EC 2.7.1.71). Catalysed by shikimate kinase: HMY34_03010.
6) Shikimate 3-phosphate <=> 5-O-(1-Carboxyvinyl)-3-phosphoshikimate. Phosphoenolpyruvate + Shikimate 3-phosphate <=> Orthophosphate + 5-O-(1-Carboxyvinyl)-3-phosphoshikimate (R03460, EC 2.5.1.19). Catalysed by 3-phosphoshikimate 1-carboxyvinyltransferase: aroA (HMY34_18970).
7) 5-O-(1-Carboxyvinyl)-3-phosphoshikimate => Chorismate. 5-O-(1-Carboxyvinyl)-3-phosphoshikimate <=> Chorismate + Orthophosphate (R01714, EC 4.2.3.5). Catalysed by chorismate synthase: aroC (HMY34_04955).

## Reaction sequence 2
1) Chorismate => Anthranilate. Chorismate + Ammonia <=> Anthranilate + Pyruvate + H2O (R00985, EC 4.1.3.27). Catalysed by anthranilate synthase component I: HMY34_15155; anthranilate synthase component II: HMY34_15150. Alternatively: Chorismate + L-Glutamine <=> Anthranilate + Pyruvate + L-Glutamate (R00986, EC 4.1.3.27). Catalysed by anthranilate synthase component I: HMY34_15155; anthranilate synthase component II: HMY34_15150.
2) Anthranilate <=> N-(5-Phospho-D-ribosyl)anthranilate. N-(5-Phospho-D-ribosyl)anthranilate + Diphosphate <=> Anthranilate + 5-Phospho-alpha-D-ribose 1-diphosphate (R01073, EC 2.4.2.18). Catalysed by anthranilate phosphoribosyltransferase: trpD (HMY34_19305).
3) N-(5-Phospho-D-ribosyl)anthranilate <=> 1-(2-Carboxyphenylamino)-1-deoxy-D-ribulose 5-phosphate (R03509, EC 5.3.1.24). Catalysed by phosphoribosylanthranilate isomerase: HMY34_04515.
4) 1-(2-Carboxyphenylamino)-1-deoxy-D-ribulose 5-phosphate <=> Indoleglycerol phosphate. 1-(2-Carboxyphenylamino)-1-deoxy-D-ribulose 5-phosphate <=> Indoleglycerol phosphate + CO2 + H2O (R03508, EC 4.1.1.48). Catalysed by indole-3-glycerol phosphate synthase: trpC (HMY34_19310).
5) Indoleglycerol phosphate <=> L-Tryptophan. L-Serine + Indoleglycerol phosphate <=> L-Tryptophan + D-Glyceraldehyde 3-phosphate + H2O (R02722, EC 4.2.1.20). Catalysed by tryptophan synthase alpha chain: HMY34_04445; tryptophan synthase beta chain: trpB (HMY34_04450).

## Reaction sequence 3
1) Chorismate <=> Prephenate (R01715, EC 5.4.99.5). Catalysed by chorismate mutase / prephenate dehydratase: pheA (HMY34_16505).
2) Prephenate <=> 3-(4-Hydroxyphenyl)pyruvate. Prephenate + NAD+ <=> 3-(4-Hydroxyphenyl)pyruvate + CO2 + NADH + H+ (R01728, EC 1.3.1.12). Catalysed by prephenate dehydrogenase: HMY34_18960.
3) 3-(4-Hydroxyphenyl)pyruvate <=> L-Tyrosine. L-Tyrosine + 2-Oxoglutarate <=> 3-(4-Hydroxyphenyl)pyruvate + L-Glutamate (R00734, EC 2.6.1.1, 2.6.1.9). Catalysed by aspartate aminotransferase: HMY34_18810; histidinol-phosphate aminotransferase: HMY34_15745, HMY34_18955.

## Further reactions
Prephenate => Phenylpyruvate. Prephenate <=> Phenylpyruvate + H2O + CO2 (R01373, EC 4.2.1.51). Catalysed by chorismate mutase / prephenate dehydratase: pheA.
Phenylpyruvate <=> L-Phenylalanine. L-Phenylalanine + 2-Oxoglutarate <=> Phenylpyruvate + L-Glutamate (R00694, EC 2.6.1.1, 2.6.1.9). Catalysed by aspartate aminotransferase: HMY34_18810; histidinol-phosphate aminotransferase: HMY34_15745, HMY34_18955.
L-Arogenate => L-Phenylalanine. L-Arogenate <=> L-Phenylalanine + H2O + CO2 (R00691, EC 4.2.1.51). Catalysed by chorismate mutase / prephenate dehydratase: pheA.
Indoleglycerol phosphate <=> Indole. Indoleglycerol phosphate <=> Indole + D-Glyceraldehyde 3-phosphate (R02340, EC 4.2.1.20). Catalysed by tryptophan synthase alpha chain: HMY34_04445; tryptophan synthase beta chain: trpB.
Indole => L-Tryptophan. L-Serine + Indole <=> L-Tryptophan + H2O (R00674, EC 4.2.1.20). Catalysed by tryptophan synthase alpha chain: HMY34_04445; tryptophan synthase beta chain: trpB.

Name of this pathway: Phenylalanine, tyrosine and tryptophan biosynthesis - Thiothrix subterranea
KEGG pathway tsb00400
Class: Metabolism > Amino acid metabolism

## Modules complete in this genome
Shikimate pathway, phosphoenolpyruvate + erythrose-4P => chorismate (M00022)
Tryptophan biosynthesis, chorismate => tryptophan (M00023)
